# RNA degradation - Paraperibacillus marinus
KEGG pathway pmaf03018
Organism: Paraperibacillus marinus (Prokaryotes > Bacteria > Bacilli > Paraperibacillus)
Derived from the reference map by orthology, which does not show that the pathway is active here.
Only part of this genome's gene assignments is listed here.
Class: Genetic Information Processing > Folding, sorting and degradation

The correct processing, quality control and turnover of cellular RNA molecules are critical to many aspects in the expression of genetic information. In eukaryotes, two major pathways of mRNA decay exist and both pathways are initiated by poly(A) shortening of the mRNA. In the 5' to 3' pathway, this is followed by decapping which then permits the 5' to 3' exonucleolytic degradation of transcripts. In the 3' to 5' pathway, the exosome, a large multisubunit complex, plays a key role. The exosome exists in archaeal cells, too. In bacteria, endoribonuclease E, a key enzyme involved in RNA decay and processing, organizes a protein complex called degradosome. RNase E or R interacts with the phosphate-dependent exoribonuclease polynucleotide phosphorylase, DEAD-box helicases, and additional factors in the RNA-degrading complex.

Genes:
* pfkA (V1498_05135): 6-phosphofructokinase 1 [K00850; EC 2.7.1.11]
* pnp (V1498_14100): polyribonucleotide nucleotidyltransferase [K00962; EC 2.7.7.8]
* eno (V1498_18870): enolase 1/2/3 [K01689; EC 4.2.1.11]
* rho (V1498_21170): transcription termination factor Rho [K03628]
* hfq (V1498_13790): host factor-I protein [K03666]
* dnaK (V1498_06285): molecular chaperone DnaK [K04043]
* groL (V1498_01580): chaperonin GroEL [K04077; EC 5.6.1.7]
* rnr (V1498_18845): ribonuclease R [K12573; EC 3.1.13.1]
* rny (V1498_13955): ribonucrease Y [K18682; EC 3.1.-.-]
